Organism: Arabidopsis thaliana
Source: PlantRegMap
Method: promoter scan with the factor's binding motif, no further support

Genes with the motif in their promoter (219):
AT5G64460, AT4G01000, RL2, AT5G29624, WRKY75, MYB104, AT5G43520, AT4G24420, AT4G23895, MLP28, AGL95, CHX6B, AT5G51845, AT3G49450, AT5G57710, AT3G15356, DREB2A, AT2G04700, AAE7, AT3G29720, AT5G22150, AT3G08740, AT1G60160, AT5G07160, AT4G21215,
AT5G58375, AT3G23180, XXT5, ACHT5, AT3G11100, EDA12, AT4G20230, AT3G48390, GLYI4, BGLU44, RLP27, AT1G54730, AT5G63740, AT2G37900, AT3G61105, AT2G38820, AT5G66050, AT2G25780, AT1G74370, ZIP8, AT5G16650, AT5G33330, AT2G21235, AT1G15650, AT3G06530,
OTP43, AT1G15530, AT5G63000, PDE340, AT5G58090, AT4G33110, BGLU16, PAC1, AT5G56865, AT1G32970, AGL41, AT4G05475, SQP1, AT1G27990, AT2G36500, PDK, AT3G44718, AT3G14040, CYP83B1, ORG1, AT3G61920, AT5G22791, DIM1A, AT4G08160, AT3G16310,
SKIP1, UBL5, AT5G53330, AT3G15585, PLC2, CDG1, AT5G58100, TBL12, AT1G14240, BAS, AT1G67865, AT4G25830, AT3G61280, AT3G52350, AT1G70680, AT1G80630, AT2G32550, MLP329, AT5G53320, AT5G39080, ECIP1, HIR1, VDAC1, MIR832, AT4G18440,
AT5G58720, AT1G52100, AT1G14686, AT4G29030, AT4G05470, LARP1b, AT5G28660, AT1G45000, AT5G22140, scpl33, MEE27, AT1G63190, BAM1, AT3G50730, AT2G13547, ELP2, AT3G08520, AT1G52070, AT4G39363, AT4G26470, AT1G29640, AT1G70220, AT4G10010, AT2G04340, AT4G27885,
AT3G15351, SSP4b, AT5G42620, GT-1, AT5G51680, SYP122, DJ1F, MEE13, SCPL13, AT3G18250, AT5G65370, BPC1, AT4G10910, NdhS, ATG8E, AT5G03350, AT5G11325, AT1G50659, LCR61, IBR10, AT5G22440, AT4G31110, AT4G08790, CSLA14, ADF2,
RPS17, ACX3, CYP79A2, NIT2, AT3G05165, AT4G01310, Hsp70-2, AT4G21920, AT1G55650, ULP1D, CCC1, UMAMIT7, ASD1, AT4G33120, CBF4, AT1G33475, BPM4, AT3G13350, AT4G24430, IQD3, AT2G12557, AT2G33051, AT3G13700, AT4G39366, MUR1,
AT5G59260, TRB3, CENP-C, AT1G31319, AT5G16410, AT4G01040, TLP9, PSF1, AT5G47460, AT3G57440, AT1G03320, AT4G39364, AT2G14045, AT3G18282, NF-YC7, AT1G35614, HSFB4, G18F, AT1G62290, AT1G13550, AT3G58390, AT1G75600, ERD14, AT5G53440, PRA1.F4,
AT3G16600, CAT1, AT5G27240, AT2G09838, XEG113, GLR2.4, EMB2024, AT2G39410, AT2G44380, FWA, AT4G36390, AT5G28190, NFS1, UMAMIT23, AT1G79130, AT5G49530, WAV2, ATSTE24, PIN7

Regulon: AT5G58900 targets
Family: MYB_related
Product: Homeodomain-like transcriptional regulator
